Biotin biosynthesis in Methylobacter tundripaludum

Class: Cofactor biosynthesis. Proteins placed by automatic annotation (unreviewed entries).

Sub-pathway: 7,8-diaminononanoate from 8-amino-7-oxononanoate (SAM route)
Step 1 of 1: adenosylmethionine--8-amino-7-oxononanoate transaminase (EC 2.6.1.62). Genes: bioA (B0F88_101162, A0A2S6H811)
  (8S)-8-amino-7-oxononanoate + S-adenosyl-L-methionine = S-adenosyl-4-methylsulfanyl-2-oxobutanoate + (7R,8S)-7,8-diammoniononanoate [RHEA:16861]

Sub-pathway: biotin from 7,8-diaminononanoate
Step 1 of 2: dethiobiotin synthase (EC 6.3.3.3). Genes: bioD (B0F88_11565, A0A2S6GP01)
  (7R,8S)-7,8-diammoniononanoate + CO2 + ATP = (4R,5S)-dethiobiotin + ADP + phosphate + 3 H(+) [RHEA:15805]
Step 2 of 2: biotin synthase (EC 2.8.1.6). Genes: bioB (B0F88_11561, A0A2S6GPB5)
  (4R,5S)-dethiobiotin + (sulfur carrier)-SH + 2 reduced [2Fe-2S]-[ferredoxin] + 2 S-adenosyl-L-methionine = (sulfur carrier)-H + biotin + 2 5'-deoxyadenosine + 2 L-methionine + 2 oxidized [2Fe-2S]-[ferredoxin] [RHEA:22060]

Not placed at a step:
Member: malonyl-[acyl-carrier protein] O-methyltransferase (EC 2.1.1.197). Genes: bioC (B0F88_11564, A0A2S6GP16)
  malonyl-[ACP] + S-adenosyl-L-methionine = malonyl-[ACP] methyl ester + S-adenosyl-L-homocysteine [RHEA:17105]
Member: 8-amino-7-oxononanoate synthase (EC 2.3.1.47). Genes: bioF (B0F88_11562, A0A2S6GP04)
  6-carboxyhexanoyl-[ACP] + L-alanine + H(+) = (8S)-8-amino-7-oxononanoate + holo-[ACP] + CO2 [RHEA:42288]
Member: pimeloyl-[acyl-carrier protein] methyl ester esterase (EC 3.1.1.85). Genes: bioH (B0F88_11563, A0A2S6GP85)
  6-carboxyhexanoyl-[ACP] methyl ester + H2O = 6-carboxyhexanoyl-[ACP] + methanol + H(+) [RHEA:42700]
